# Cationic antimicrobial peptide (CAMP) resistance - Thiocystis violascens
KEGG pathway tvi01503
Organism: Thiocystis violascens (Prokaryotes > Bacteria > other Gammaproteobacteria > Thiocystis)
The steps and any description are KEGG's general ones. This genome's genes are matched to them by orthology.
Class: Human Diseases > Drug resistance: antimicrobial

[Interactions and regulation (reference wiring, genes placed by orthology)]
C18G peptide activates Thivi_4336 [phoQ].
Thivi_4336 [phoQ] activates Thivi_4335 [phoP].
Thivi_0708 [acrA] group (Thivi_0708 [acrA], Thivi_2767 [acrA], Thivi_2799 [acrA], Thivi_2802 [acrA], Thivi_3096 [acrA], Thivi_3956 [acrA], Thivi_4560 [acrA]) binds Thivi_0707 [acrB] group (Thivi_0707 [acrB], Thivi_2766 [acrB], Thivi_2798 [acrB], Thivi_2801 [acrB], Thivi_3097 [acrB], Thivi_3957 [acrB], Thivi_4559 [acrB]).
The complex of Thivi_0708 [acrA] group + Thivi_0707 [acrB] group binds Thivi_1752 [tolC].
Thivi_1113 [lpxA]/Thivi_2757 [lpxA] activates KDO2-lipid A.

[Genes]
Thivi_4336: signal transduction histidine kinase [K07637; EC 2.7.13.3]
Thivi_4335: response regulator with CheY-like receiver domain and winged-helix DNA-binding domain [K07660]
Thivi_4000: N-acetylmuramoyl-L-alanine amidase [K01448; EC 3.5.1.28]
Thivi_2970: hypothetical protein [K19236]
Thivi_0605: periplasmic serine protease, Do/DeqQ family [K04771; EC 3.4.21.107]
Thivi_1904: putative dithiol-disulfide isomerase involved in polyketide biosynthesis [K03673; EC 1.8.4.15]
Thivi_4156: putative dithiol-disulfide isomerase involved in polyketide biosynthesis [K03673; EC 1.8.4.15]
Thivi_0708: RND family efflux transporter, MFP subunit [K03585]
Thivi_2767: RND family efflux transporter, MFP subunit [K03585]
Thivi_2799: RND family efflux transporter, MFP subunit [K03585]
Thivi_2802: RND family efflux transporter, MFP subunit [K03585]
Thivi_3096: RND family efflux transporter, MFP subunit [K03585]
Thivi_3956: RND family efflux transporter, MFP subunit [K03585]
Thivi_4560: membrane-fusion protein [K03585]
Thivi_0707: cation/multidrug efflux pump [K18138]
Thivi_2766: cation/multidrug efflux pump [K18138]
Thivi_2798: hydrophobe/amphiphile efflux-1 (HAE1) family transporter [K18138]
Thivi_2801: hydrophobe/amphiphile efflux-1 (HAE1) family transporter [K18138]
Thivi_3097: cation/multidrug efflux pump [K18138]
Thivi_3957: cation/multidrug efflux pump [K18138]
Thivi_4559: cation/multidrug efflux pump [K18138]
Thivi_1752: type I secretion outer membrane protein, TolC family [K12340]
Thivi_1113: acyl-(acyl-carrier-protein)--UDP-N-acetylglucosamine O-acyltransferase [K00677; EC 2.3.1.129]
Thivi_2757: acyl-(acyl-carrier-protein)--UDP-N-acetylglucosamine O-acyltransferase [K00677; EC 2.3.1.129]
